# Familial Acne Inversa 2

Organism: Mus musculus
Source: Rat Genome Database disease ontology annotations
Evidence codes: ISO sequence orthology

Genes annotated directly (1):
- Psenen (presenilin enhancer gamma secretase subunit): ISO from OMIM; ISO from ClinVar PMID:20929727

Identifier: DOID:9001644
Synonyms: ACNINV2; familial acne inversa 2, with or without Dowling-Degos disease
Parent terms: is a Familial Hidradenitis Suppurativa
